Arginine biosynthesis in Candidatus Dadabacteria bacterium

Genome GCA_014075295.1 (Other_Bacteria); 9 of 12 orthologous groups present.

- ArgJ, Glutamate N-acetyltransferase (ornithine transacetylase) (COG1364; EC 2.3.1.1;EC 2.3.1.35): GKS04_04290 (QMU56367.1, 401 aa)
- ArgB, N-acetylglutamate kinase (COG0548; EC 2.7.2.8): GKS04_02585 (QMU56063.1, 290 aa)
- ArgC, N-acetyl-gamma-glutamylphosphate reductase (COG0002; EC 1.2.1.38): GKS04_00705 (QMU55715.1, 344 aa)
- ArgD, Acetylornithine aminotransferase (COG4992; EC 2.6.1.11;EC 2.6.1.17): GKS04_02590 (QMU56064.1, 399 aa)
- CarA, Carbamoylphosphate synthase small subunit (COG0505; EC 6.3.5.5): GKS04_03255 (QMU56184.1, 377 aa)
- CarB, Carbamoylphosphate synthase large subunit (COG0458; EC 6.3.5.5): GKS04_04640 (QMU56430.1, 1065 aa)
- ArgF, Ornithine carbamoyltransferase (COG0078; EC 2.1.3.3): GKS04_02595 (QMU56065.1, 308 aa)
- ArgG, Argininosuccinate synthase (COG0137; EC 6.3.4.5): GKS04_02360 (QMU56024.1, 398 aa)
- ArgH, Argininosuccinate lyase (COG0165; EC 4.3.2.1): GKS04_01640 (QMU55891.1, 462 aa)
Not found in this genome: ArgA (COG1246), ArgD (COG0160), ArgE (COG0624)
